N-acetylneuraminate degradation in Paenibacillus sambharensis

Class: Amino-sugar metabolism. Proteins placed by automatic annotation (unreviewed entries).

Sub-pathway: D-fructose 6-phosphate from N-acetylneuraminate
Step 5 of 5: glucosamine-6-phosphate deaminase (EC 3.5.99.6). Genes: nagB (DNH61_19130, A0A2W1LHT6)
  alpha-D-glucosamine 6-phosphate + H2O = beta-D-fructose 6-phosphate + NH4(+) [RHEA:12172]
